A KEGG organism pathway
Organism: Pseudomonas alabamensis USDA-ARS-USMARC-56711
The steps and any description are KEGG's general ones. This genome's genes are matched to them by orthology.
Only part of this genome's gene assignments is listed here.

## Reactions
* L-Asparaginyl-tRNA(Asn) => L-Aspartyl-tRNA(Asn). L-Asparaginyl-tRNA(Asn) + L-Glutamate + Orthophosphate + ADP <=> L-Aspartyl-tRNA(Asn) + L-Glutamine + ATP + H2O (R04212, EC 6.3.5.6). Catalysed by aspartyl-tRNA(Asn)/glutamyl-tRNA(Gln) amidotransferase subunit B: gatB (APT63_16330).
* Glutaminyl-tRNA => L-Glutamyl-tRNA(Gln). Glutaminyl-tRNA + L-Glutamate + Orthophosphate + ADP <=> L-Glutamyl-tRNA(Gln) + L-Glutamine + ATP + H2O (R03905, EC 6.3.5.7). Catalysed by aspartyl-tRNA(Asn)/glutamyl-tRNA(Gln) amidotransferase subunit B: gatB.

This pathway is Aminoacyl-tRNA biosynthesis - Pseudomonas alabamensis USDA-ARS-USMARC-56711.
KEGG pathway pass00970
Class: Genetic Information Processing > Translation
